# Arginine biosynthesis - Vibrio diabolicus
KEGG pathway vdb00220
Organism: Vibrio diabolicus (Prokaryotes > Bacteria > other Gammaproteobacteria > Vibrio)
Derived from the reference map by orthology, which does not show that the pathway is active here.
Class: Metabolism > Amino acid metabolism

Ornithine biosynthesis, glutamate => ornithine (module M00028, complete in this genome)
(1) L-Glutamate => N-Acetyl-L-glutamate. Acetyl-CoA + L-Glutamate <=> CoA + N-Acetyl-L-glutamate (R00259, EC 2.3.1.1). Catalysed by argininosuccinate lyase / amino-acid N-acetyltransferase: AL552_22630; amino-acid N-acetyltransferase: AL552_20485.
(2) N-Acetyl-L-glutamate => N-Acetyl-L-glutamate 5-phosphate. ATP + N-Acetyl-L-glutamate <=> ADP + N-Acetyl-L-glutamate 5-phosphate (R02649, EC 2.7.2.8). Catalysed by acetylglutamate kinase: argB (AL552_22640).
(3) N-Acetyl-L-glutamate 5-phosphate => N-Acetyl-L-glutamate 5-semialdehyde. N-Acetyl-L-glutamate 5-semialdehyde + Orthophosphate + NADP+ <=> N-Acetyl-L-glutamate 5-phosphate + NADPH + H+ (R03443, EC 1.2.1.38). Catalysed by N-acetyl-gamma-glutamyl-phosphate reductase: AL552_22645.
(4) N-Acetyl-L-glutamate 5-semialdehyde => N-Acetylornithine. N-Acetylornithine + 2-Oxoglutarate <=> N-Acetyl-L-glutamate 5-semialdehyde + L-Glutamate (R02283, EC 2.6.1.11). Catalysed by acetylornithine/N-succinyldiaminopimelate aminotransferase: AL552_22830.
(5) N-Acetylornithine => L-Ornithine. N-Acetylornithine + H2O <=> Acetate + L-Ornithine (R00669, EC 3.5.1.16). Catalysed by acetylornithine deacetylase: AL552_22650.

Arginine biosynthesis, ornithine => arginine (module M00844, complete in this genome)
(1) Carbamoyl phosphate + L-Ornithine => L-Citrulline. Carbamoyl phosphate + L-Ornithine <=> Orthophosphate + L-Citrulline (R01398, EC 2.1.3.3). Catalysed by ornithine carbamoyltransferase: AL552_22065.
(2) L-Citrulline + L-Aspartate => N-(L-Arginino)succinate. ATP + L-Citrulline + L-Aspartate <=> AMP + Diphosphate + N-(L-Arginino)succinate (R01954, EC 6.3.4.5). Catalysed by argininosuccinate synthase: AL552_22635.
(3) N-(L-Arginino)succinate => L-Arginine + Fumarate. N-(L-Arginino)succinate <=> Fumarate + L-Arginine (R01086, EC 4.3.2.1). Catalysed by argininosuccinate lyase / amino-acid N-acetyltransferase: AL552_22630.

Ornithine-ammonia cycle (module M00978, partly present)
(1) Ammonia => L-Glutamine. ATP + L-Glutamate + Ammonia <=> ADP + Orthophosphate + L-Glutamine (R00253, EC 6.3.1.2). Catalysed by glutamine synthetase: glnA (AL552_25255).
(2) L-Glutamine => Carbamoyl phosphate. 2 ATP + L-Glutamine + HCO3- + H2O <=> 2 ADP + Orthophosphate + L-Glutamate + Carbamoyl phosphate (R00575, EC 6.3.5.5). Catalysed by carbamoyl-phosphate synthase large subunit: carB (AL552_10650); carbamoyl-phosphate synthase small subunit: AL552_10645.
(3) Carbamoyl phosphate => L-Citrulline. Reaction R01398 (AL552_22065), as in step 1 of module M00844.
(4) L-Citrulline => N-(L-Arginino)succinate. Reaction R01954 (AL552_22635), as in step 2 of module M00844.
(5) N-(L-Arginino)succinate => L-Arginine. Reaction R01086 (AL552_22630), as in step 3 of module M00844.
(6) L-Arginine => CO2 + Ammonia. Reaction R13308. No gene is listed for this step.

Further reactions
N-Acetyl-L-citrulline => L-Citrulline. N-Acetyl-L-citrulline + H2O <=> Acetate + L-Citrulline (R09107, EC 3.5.1.16). Catalysed by acetylornithine deacetylase: AL552_22650.
L-Arginine <=> L-Citrulline. L-Arginine + H2O <=> L-Citrulline + Ammonia (R00552, EC 3.5.3.6). Catalysed by arginine deiminase: arcA (AL552_22060).
L-Glutamine => Ammonia. L-Glutamine + H2O <=> L-Glutamate + Ammonia (R00256, EC 3.5.1.2, 6.3.5.5). Catalysed by glutaminase: AL552_21820; carbamoyl-phosphate synthase large subunit: carB; carbamoyl-phosphate synthase small subunit: AL552_10645.
2-Oxoglutarate => L-Glutamate. L-Alanine + 2-Oxoglutarate <=> Pyruvate + L-Glutamate (R00258, EC 2.6.1.2). Catalysed by alanine-synthesizing transaminase: AL552_13025.
2-Oxoglutarate => L-Glutamate. L-Aspartate + 2-Oxoglutarate <=> Oxaloacetate + L-Glutamate (R00355, EC 2.6.1.1). Catalysed by aspartate aminotransferase: AL552_07345.

Modules complete in this genome
Ornithine biosynthesis, glutamate => ornithine (M00028)
Arginine biosynthesis, ornithine => arginine (M00844)
